EMBL GEMs Nitrincola nitratireducens AK23: PHAs Metabolism
Organism: Nitrincola nitratireducens AK23
24 reactions and 2 genes.
The model file names no subsystems; reactions are grouped by the subsystem or pathway that their identifiers have in BiGG, VMH, KEGG or MetaCyc, so a group may be only a fragment of its pathway.

1. 3 Hydroxyacyl ACPCoA Transacylase (3HAACOAT100)
   (R)-3-Hydroxydecanoyl-[acyl-carrier protein] + CoA <=> Acyl carrier protein + (R)-Hydroxydecanoyl-CoA  (cytosol)

2. 3 Hydroxyacyl ACPCoA Transacylase (3HAACOAT120)
   (R)-3-Hydroxydodecanoyl-[acyl-carrier protein] + CoA <=> Acyl carrier protein + (R)-3-Hydroxydodecanoyl-CoA  (cytosol)

3. 3 Hydroxyacyl ACPCoA Transacylase (3HAACOAT140)
   (R)-3-Hydroxytetradecanoyl-[acyl-carrier protein] + CoA <=> Acyl carrier protein + (R)-3-hydroxytetradecanoyl-coa  (cytosol)

4. 3 Hydroxyacyl ACPCoA Transacylase (3HAACOAT60)
   (R)-3-Hydroxyhexanoyl-[acyl-carrier protein] + CoA <=> Acyl carrier protein + (R)-Hydroxyhexanoyl-CoA  (cytosol)

5. 3 Hydroxyacyl ACPCoA Transacylase (3HAACOAT80)
   (R)-3-Hydroxyoctanoyl-[acyl-carrier protein] + CoA <=> Acyl carrier protein + (R)-Hydroxyoctanoyl-CoA  (cytosol)

6. PHAPC80
   (R)-Hydroxyoctanoyl-CoA + Medium-chain length Polyhydroxyalkanoate growing. => CoA + C8:0-Medium-chain length Polyhydroxyalkanoate.  (cytosol)
   Genes: WP_036514460.1

7. DPHAPC80
   CoA + C8:0-Medium-chain length Polyhydroxyalkanoate. => (R)-Hydroxyoctanoyl-CoA + Medium-chain length Polyhydroxyalkanoate growing.  (cytosol)

8. 3R  3 Hydroxyacyl CoANADP oxidoreductase (RHACOAR80), EC 1.1.1.36
   3-Oxooctanoyl-CoA + H+ + NADPH <=> NADP+ + (R)-Hydroxyoctanoyl-CoA  (cytosol)
   Genes: WP_036510173.1

9. PHAPC100
   (R)-Hydroxydecanoyl-CoA + Medium-chain length Polyhydroxyalkanoate growing. => CoA + C10:0-Medium-chain length Polyhydroxyalkanoate.  (cytosol)
   Genes: WP_036514460.1

10. DPHAPC100
   CoA + C10:0-Medium-chain length Polyhydroxyalkanoate. => (R)-Hydroxydecanoyl-CoA + Medium-chain length Polyhydroxyalkanoate growing.  (cytosol)

11. 3R  3 Hydroxyacyl CoANADP oxidoreductase (RHACOAR100), EC 1.1.1.36
   3-Oxodecanoyl-CoA + H+ + NADPH <=> NADP+ + (R)-Hydroxydecanoyl-CoA  (cytosol)
   Genes: WP_036510173.1

12. PHAPC120
   (R)-3-Hydroxydodecanoyl-CoA + Medium-chain length Polyhydroxyalkanoate growing. => CoA + C12:0-Medium-chain length Polyhydroxyalkanoate.  (cytosol)
   Genes: WP_036514460.1

13. DPHAPC120
   CoA + C12:0-Medium-chain length Polyhydroxyalkanoate. => (R)-3-Hydroxydodecanoyl-CoA + Medium-chain length Polyhydroxyalkanoate growing.  (cytosol)

14. R  Hydroxyacyl CoANADP oxidoreductase (RHACOAR120)
   3-Oxododecanoyl-CoA + H+ + NADPH <=> NADP+ + (R)-3-Hydroxydodecanoyl-CoA  (cytosol)
   Genes: WP_036510173.1

15. PHAPC121
   (R)-Hydroxydodecanoyl-5-en-CoA + Medium-chain length Polyhydroxyalkanoate growing. => CoA + C12:1-Medium-chain length Polyhydroxyalkanoate.  (cytosol)
   Genes: WP_036514460.1

16. DPHAPC121
   CoA + C12:1-Medium-chain length Polyhydroxyalkanoate. => (R)-Hydroxydodecanoyl-5-en-CoA + Medium-chain length Polyhydroxyalkanoate growing.  (cytosol)

17. PHAPC140
   (R)-3-hydroxytetradecanoyl-coa + Medium-chain length Polyhydroxyalkanoate growing. => CoA + C14:0-Medium-chain length Polyhydroxyalkanoate.  (cytosol)
   Genes: WP_036514460.1

18. DPHAPC140
   CoA + C14:0-Medium-chain length Polyhydroxyalkanoate. => (R)-3-hydroxytetradecanoyl-coa + Medium-chain length Polyhydroxyalkanoate growing.  (cytosol)

19. 3R  3 Hydroxyacyl CoANADP oxidoreductase (RHACOAR140), EC 1.1.1.36
   3-Oxotetradecanoyl-CoA + H+ + NADPH <=> NADP+ + (R)-3-hydroxytetradecanoyl-coa  (cytosol)
   Genes: WP_036510173.1

20. PHAPC141
   (R)-3-hydroxy-cis-myristol-7-eoyl-CoA + Medium-chain length Polyhydroxyalkanoate growing. => CoA + C14:1-Medium-chain length Polyhydroxyalkanoate.  (cytosol)
   Genes: WP_036514460.1

21. DPHAPC141
   CoA + C14:1-Medium-chain length Polyhydroxyalkanoate. => (R)-3-hydroxy-cis-myristol-7-eoyl-CoA + Medium-chain length Polyhydroxyalkanoate growing.  (cytosol)

22. PHAPC60
   (R)-Hydroxyhexanoyl-CoA + Medium-chain length Polyhydroxyalkanoate growing. => CoA + C6:0-Medium-chain length Polyhydroxyalkanoate  (cytosol)
   Genes: WP_036514460.1

23. DPHAPC60
   CoA + C6:0-Medium-chain length Polyhydroxyalkanoate => (R)-Hydroxyhexanoyl-CoA + Medium-chain length Polyhydroxyalkanoate growing.  (cytosol)

24. 3R  3 Hydroxyacyl CoANADP oxidoreductase (RHACOAR60), EC 1.1.1.36
   3-Oxohexanoyl-CoA + H+ + NADPH <=> NADP+ + (R)-Hydroxyhexanoyl-CoA  (cytosol)
   Genes: WP_036510173.1